Fatty acid biosynthesis in Dermatophilus congolensis

Class: Lipid metabolism. Proteins placed by automatic annotation (unreviewed entries).

Member: beta-ketoacyl-[acyl-carrier-protein] synthase III (EC 2.3.1.180). Genes: fabH_2 (SAMEA4475696_01552, A0A239VJP3)
  malonyl-[ACP] + acetyl-CoA + H(+) = 3-oxobutanoyl-[ACP] + CO2 + CoA [RHEA:12080]
Member: beta-ketoacyl-[acyl-carrier-protein] synthase I (EC 2.3.1.41); beta-ketoacyl-[acyl-carrier-protein] synthase II (EC 2.3.1.179). Genes: kasB (SAMEA4475696_01550, A0A239VJT9)
  a fatty acyl-[ACP] + malonyl-[ACP] + H(+) = a 3-oxoacyl-[ACP] + holo-[ACP] + CO2 [RHEA:22836]
  (9Z)-hexadecenoyl-[ACP] + malonyl-[ACP] + H(+) = 3-oxo-(11Z)-octadecenoyl-[ACP] + holo-[ACP] + CO2 [RHEA:55040]
Other members. Genes: acpP (SAMEA4475696_01551, A0A239VLL7)
